S-adenosylmethioninamine biosynthesis in Allosediminivita pacifica

Class: Amine and polyamine biosynthesis. Proteins placed by automatic annotation (unreviewed entries).

Sub-pathway: S-adenosylmethioninamine from S-adenosyl-L-methionine
Step 1 of 1: adenosylmethionine decarboxylase (EC 4.1.1.50). Genes: speH (C8N44_111136, A0A2T6AVG9)
  S-adenosyl-L-methionine + H(+) = S-adenosyl 3-(methylsulfanyl)propylamine + CO2 [RHEA:15981]
